Pentose phosphate pathway in Thermacetogenium phaeum DSM 12270

Genome GCF_000305935.1 (Clostridia); 3 of 8 orthologous groups present.

- Rpe, Ribulose-5-phosphate 3-epimerase (COG0036; EC 5.1.3.1): TPH_RS07105 (WP_148275975.1, 233 aa)
- RpiB, Ribose 5-phosphate isomerase B (COG0698; EC 5.3.1.6): TPH_RS13640 (WP_148275925.1, 168 aa)
- TalB, Transaldolase (COG0176; EC 2.2.1.2): TPH_RS13800 (WP_015051806.1, 218 aa)
Not found in this genome: Zwf (COG0364), Pgl (COG0363), Gnd (COG0362), RpiA (COG0120), TktA (COG0021)
